Vitamin B6 metabolism - Clostridium drakei
KEGG pathway cdrk00750
Organism: Clostridium drakei (Prokaryotes > Bacteria > Clostridia > Clostridium)
Genes are placed on KEGG's reference pathway by orthology. The organism may not use every step.
Class: Metabolism > Metabolism of cofactors and vitamins

## Reactions
  2-Oxo-3-hydroxy-4-phosphobutanoate <=> O-Phospho-4-hydroxy-L-threonine. O-Phospho-4-hydroxy-L-threonine + 2-Oxoglutarate <=> 2-Oxo-3-hydroxy-4-phosphobutanoate + L-Glutamate (R05085, EC 2.6.1.52). Catalysed by phosphoserine aminotransferase: B9W14_24790.
  O-Phospho-4-hydroxy-L-threonine => 4-Hydroxy-L-threonine. O-Phospho-4-hydroxy-L-threonine + H2O <=> 4-Hydroxy-L-threonine + Orthophosphate (R05086, EC 4.2.3.1). Catalysed by threonine synthase: B9W14_12760.
